Organism: Magnolia biondii
Source: MapMan bin assignment (PLAZA 5.0)

Genes assigned to this bin (1):
- MBI13_g31572_MAGBIO

MapMan bin: Protein homeostasis > ubiquitin-proteasome system > 26S proteasome > 19S regulatory particle > non-ATPase components > regulatory component RPN13
Identifier: 19.2.5.2.2.12
Parent bin: Protein homeostasis > ubiquitin-proteasome system > 26S proteasome > 19S regulatory particle > non-ATPase components
